Organism: Brassica oleracea
Source: MapMan bin assignment (PLAZA 5.0)

Genes assigned to this bin (1):
- BolC8t52879H

MapMan bin: Cell cycle organisation > mitosis and meiosis > chromosome segregation > centromere assembly and maintenance > histone H3 variant (CENH3)
Identifier: 13.3.2.2.3
Parent bin: Cell cycle organisation > mitosis and meiosis > chromosome segregation > centromere assembly and maintenance
